Carbohydrate-active enzymes of one genome, by CAZy family (locus or protein name [GenBank protein]).
Glycoside Hydrolases (GH) in 77 proteins; GlycosylTransferases (GT) in 40 proteins; Polysaccharide Lyases (PL) in 3 proteins; Carbohydrate Esterases (CE) in 7 proteins; Carbohydrate-Binding Modules (CBM) in 15 proteins

GH2
  ATY42_08390 [AOS02071.1]
  ATY42_08635 (fragment) [AOS02111.1]
  ATY42_19175 [AOS03861.1]
GH3
  ATY42_21560 [AOS04784.1]
  ATY42_11350 [AOS04603.1]
  ATY42_08385 [AOS02070.1]
  ATY42_20140 [AOS04016.1]
  ATY42_11325 [AOS04601.1]
  ATY42_08780 [AOS02138.1]
GH5
  ATY42_01205 [AOS00887.1]
  ATY42_01195 [AOS00885.1]
  ATY42_01200 [AOS00886.1]
GH5+CBM2
  ATY42_19580 [AOS03926.1]
GH5+CBM63
  ATY42_19680 [AOS03943.1]
GH6
  ATY42_19675 [AOS03942.1]
GH10
  ATY42_21600 (fragment) [AOS04261.1]
  ATY42_21595 (fragment) [AOS04260.1]
  ATY42_21590 [AOS04259.1]
GH12
  ATY42_05055 [AOS04495.1]
GH13
  ATY42_00835 [AOS00825.1]
  ATY42_00315 [AOS00735.1]
  ATY42_00830 [AOS00824.1]
  sucrose α-1,2-glucosidase (SuxB;ATY42_05140) [AOS01532.1]
GH15
  ATY42_07625 [AOS01941.1]
  ATY42_02110 [AOS01031.1]
GH16
  ATY42_06265 (fragment) [AOS01720.1]
GH18
  ATY42_08400 [AOS02073.1]
GH20
  ATY42_08395 [AOS02072.1]
GH23
  ATY42_03830 [AOS04479.1]
  ATY42_13285 [AOS02903.1]
GH23+CBM50
  ATY42_15950 [AOS03334.1]
  ATY42_04845 [AOS01487.1]
GH28
  ATY42_12965 [AOS04628.1]
GH29
  ATY42_08405 [AOS02074.1]
GH29+CBMnc+CBM32
  ATY42_08625 [AOS02109.1]
GH30
  ATY42_17725 [AOS03625.1]
GH31
  ATY42_14110 [AOS03036.1]
GH33
  ATY42_08285 [AOS02053.1]
GH35
  ATY42_08320 [AOS02057.1]
  ATY42_15275 [AOS03224.1]
  ATY42_15270 (fragment) [AOS03223.1]
  ATY42_15285 (fragment) [AOS03226.1]
GH37
  ATY42_19640 (TreA) [AOS03937.1]
GH43
  ATY42_22130 [AOS04346.1]
  ATY42_15235 [AOS03216.1]
  ATY42_21620 [AOS04265.1]
GH43+CBM91
  ATY42_21555 [AOS04783.1]
GH51
  ATY42_06275 [AOS01722.1]
GH53
  ATY42_20725 (fragment) [AOS04119.1]
GH67
  ATY42_21540 [AOS04251.1]
GH73
  ATY42_12390 (FlgJ) [AOS02746.1]
GH77
  ATY42_00320 [AOS00736.1]
GH84
  ATY42_00900 [AOS00835.1]
GH92
  ATY42_08325 [AOS02058.1]
GH94
  ATY42_01470 [AOS04436.1]
GH95
  ATY42_14100 (fragment) [AOS03034.1]
  ATY42_14105 (fragment) [AOS03035.1]
GH98+CBM35
  ATY42_18485 [AOS03749.1]
GH103
  ATY42_19330 [AOS03887.1]
  ATY42_01235 [AOS00893.1]
GH104
  ATY42_14235 (fragment) [AOS03054.1]
  ATY42_14230 (fragment) [AOS03053.1]
GH115
  ATY42_01475 [AOS00931.1]
GH121
  ATY42_15240 [AOS03217.1]
GH125
  ATY42_08330 [AOS02059.1]
GH144
  ATY42_10225 [AOS02383.1]
GH146
  ATY42_15200 [AOS03211.1]
GH186
  ATY42_01020 [AOS00856.1]
GHnc
  ATY42_00400 [AOS00749.1]
  ATY42_04135 [AOS01380.1]
  ATY42_19325 [AOS03886.1]
GT1
  ATY42_09485 (fragment) [AOS02256.1]
GT2
  ATY42_19555 [AOS03922.1]
  ATY42_14525 [AOS03102.1]
  ATY42_02080 [AOS01028.1]
  ATY42_02740 [AOS01139.1]
  ATY42_02290 [AOS01064.1]
  ATY42_08525 [AOS02093.1]
  ATY42_19130 [AOS03853.1]
  ATY42_03075 [AOS01195.1]
  ATY42_04030 [AOS01360.1]
GT2+GT2
  ATY42_12495 [AOS02767.1]
GT2+GTnc
  ATY42_08165 [AOS02030.1]
GT4
  ATY42_04310 [AOS01408.1]
  ATY42_17970 [AOS03665.1]
  ATY42_03645 (fragment) [AOS01291.1]
  ATY42_14495 [AOS03098.1]
  ATY42_15500 [AOS03258.1]
  ATY42_14490 [AOS03097.1]
GT5
  ATY42_00335 [AOS00739.1]
GT9
  ATY42_04945 [AOS01503.1]
GT19
  ATY42_09245 [AOS04566.1]
GT20
  ATY42_07620 [AOS01940.1]
GT25
  ATY42_19965 [AOS03988.1]
GT26
  ATY42_15475 [AOS03253.1]
GT28
  ATY42_18690 [AOS03784.1]
GT30
  ATY42_04325 [AOS01411.1]
GT32
  ATY42_11960 [AOS02675.1]
GT41
  ATY42_17680 [AOS03617.1]
GT51
  ATY42_05450 [AOS01581.1]
  ATY42_08520 [AOS02092.1]
  ATY42_08170 [AOS02031.1]
GT70
  ATY42_15485 [AOS03255.1]
GT94
  ATY42_15495 [AOS03257.1]
GT119
  ATY42_18695 [AOS03785.1]
  ATY42_19365 [AOS03889.1]
GT121
  ATY42_02735 [AOS01138.1]
  ATY42_04315 [AOS01409.1]
GTnc
  ATY42_18925 [AOS03822.1]
  ATY42_04005 [AOS01355.1]
PL1
  ATY42_03835 [AOS01325.1]
PL4
  ATY42_05060 [AOS01520.1]
PL9
  ATY42_10730 (fragment) [AOS02466.1]
CE4
  ATY42_21270 [AOS04206.1]
CE4+GH153
  ATY42_19125 [AOS03852.1]
CE8
  ATY42_12945 [AOS02845.1]
CE9
  ATY42_19140 [AOS03855.1]
CE11
  ATY42_18660 [AOS03778.1]
CE12
  ATY42_01120 (fragment) [AOS00873.1]
CE20
  ATY42_21545 [AOS04252.1]
CBM48+GH13
  ATY42_00305 [AOS00733.1]
  ATY42_16285 [AOS03389.1]
  ATY42_00825 [AOS00823.1]
  ATY42_00325 [AOS00737.1]
  ATY42_00330 [AOS00738.1]
CBM50
  ATY42_14340 [AOS04655.1]
  ATY42_02710 [AOS01133.1]

Name of this entry: Xanthomonas oryzae pv. oryzae PXO71.